A KEGG organism pathway
Organism: Loigolactobacillus backii (Prokaryotes > Bacteria > Bacilli > Loigolactobacillus)
Projected from a reference pathway through KEGG orthologs, so not all of it need apply to this organism.

[Genes]
- AYR52_00465: aspartate racemase [K01779; EC 5.1.1.13]

Name of this pathway: Nonribosomal peptide structures - Loigolactobacillus backii
KEGG pathway lbt01054
Class: Metabolism > Metabolism of terpenoids and polyketides
